Clusters of the STRING functional association network
Organism: Flavobacterium johnsoniae UW101

Mixed, incl. Aminopeptidase, leukotriene A4 hydrolase-like, and Pentapeptide repeats (9 copies): FJOH_RS14475, FJOH_RS14480, FJOH_RS14880, FJOH_RS14885, FJOH_RS14890, FJOH_RS17620
Cysteine and methionine metabolism, and Valine, leucine and isoleucine biosynthesis: FJOH_RS00775, FJOH_RS01570, FJOH_RS02825, FJOH_RS03725, FJOH_RS04380, leuB, FJOH_RS06780, leuD, leuC, asd, FJOH_RS07520, metK, FJOH_RS07745, FJOH_RS07750, FJOH_RS07760, thrA, metZ, FJOH_RS07835, metH, metF, metE, ahcY, serB, ilvA, FJOH_RS10010, FJOH_RS11120, FJOH_RS11475, FJOH_RS12780, serC, cysM, epsC, FJOH_RS13270, thrC, thrB, ilvC, ilvN, ilvB, ilvD, leuB-2, FJOH_RS14870, ilvD-2, FJOH_RS19885, cysK, FJOH_RS24315, FJOH_RS24630
Mostly uncharacterized, incl. Alpha/beta hydrolase fold-1, and Ferritin: FJOH_RS03620, FJOH_RS03625, FJOH_RS03630, FJOH_RS03635, FJOH_RS10830, FJOH_RS10835, FJOH_RS13200, FJOH_RS13205, FJOH_RS13210, FJOH_RS13220, FJOH_RS13225, FJOH_RS13230, FJOH_RS13235, FJOH_RS16755, FJOH_RS18740, FJOH_RS18745, FJOH_RS19245, FJOH_RS23780, FJOH_RS23785
Mixed, incl. Limiting CO2-inducible protein B/C, beta carbonyic anhydrase domain, and Nucleotidyl transferase AbiEii toxin, Type IV TA system: FJOH_RS16755, FJOH_RS18740, FJOH_RS18745, FJOH_RS19245, FJOH_RS23780, FJOH_RS23785
Cysteine and methionine metabolism: FJOH_RS01570, FJOH_RS02825, FJOH_RS03725, FJOH_RS04380, asd, FJOH_RS07520, metK, FJOH_RS07745, FJOH_RS07750, FJOH_RS07760, thrA, metZ, FJOH_RS07835, metH, metF, metE, ahcY, serB, FJOH_RS10010, FJOH_RS11120, FJOH_RS12780, serC, cysM, epsC, FJOH_RS13270, thrC, thrB, FJOH_RS19885, cysK, FJOH_RS24315
Cysteine and methionine metabolism: FJOH_RS02825, FJOH_RS03725, asd, FJOH_RS07520, metK, FJOH_RS07745, FJOH_RS07750, FJOH_RS07760, thrA, metZ, FJOH_RS07835, metH, metF, metE, ahcY, FJOH_RS10010, FJOH_RS11120, FJOH_RS13270, thrC, thrB, FJOH_RS19885
Mixed, incl. Domain of unknown function (DUF3817), and Tetracyclin repressor-like, C-terminal domain: FJOH_RS13200, FJOH_RS13205, FJOH_RS13210, FJOH_RS13220, FJOH_RS13225, FJOH_RS13230, FJOH_RS13235
Cysteine and methionine metabolism: FJOH_RS03725, FJOH_RS07520, metK, FJOH_RS07745, FJOH_RS07750, FJOH_RS07760, thrA, metZ, FJOH_RS07835, metH, metF, metE, ahcY, FJOH_RS10010, FJOH_RS11120, FJOH_RS13270, FJOH_RS19885
Mixed, incl. Cys/Met metabolism, pyridoxal phosphate-dependent enzyme, and Breast cancer carboxy-terminal domain: FJOH_RS03725, metZ, ahcY, FJOH_RS10010, FJOH_RS13270, FJOH_RS19885
Mixed, incl. beta-Lactam resistance, and Acriflavin resistance protein: FJOH_RS02455, FJOH_RS02460, FJOH_RS02465, FJOH_RS02550, FJOH_RS04720, FJOH_RS04725, FJOH_RS04730, FJOH_RS05575, FJOH_RS06900, FJOH_RS06905, FJOH_RS06910, FJOH_RS07585, FJOH_RS08645, FJOH_RS08650, FJOH_RS08655, FJOH_RS08660, FJOH_RS08665, FJOH_RS08670, lolD, FJOH_RS14155, FJOH_RS14160, FJOH_RS14165, FJOH_RS15240, FJOH_RS15245, FJOH_RS15250, FJOH_RS15255, FJOH_RS16725, FJOH_RS16730, FJOH_RS16735, FJOH_RS16790, FJOH_RS16795, FJOH_RS16800, FJOH_RS21350, FJOH_RS21355, FJOH_RS21360, FJOH_RS22150, FJOH_RS22155, FJOH_RS22160, FJOH_RS22200, FJOH_RS22205, FJOH_RS22210, FJOH_RS22230, FJOH_RS22235, FJOH_RS22240, FJOH_RS22790, FJOH_RS22795, FJOH_RS22800, FJOH_RS22940, FJOH_RS23160, FJOH_RS23165, FJOH_RS23170, FJOH_RS23175, FJOH_RS23180, FJOH_RS25120, FJOH_RS25125, FJOH_RS25130, macB, FJOH_RS26100
Acriflavin resistance protein, and beta-Lactam resistance: FJOH_RS04720, FJOH_RS04725, FJOH_RS04730, FJOH_RS14155, FJOH_RS14160, FJOH_RS14165, FJOH_RS15240, FJOH_RS15245, FJOH_RS15250, FJOH_RS15255, FJOH_RS16725, FJOH_RS16730, FJOH_RS16735, FJOH_RS16790, FJOH_RS16795, FJOH_RS16800, FJOH_RS21350, FJOH_RS21355, FJOH_RS21360, FJOH_RS22150, FJOH_RS22155, FJOH_RS22160, FJOH_RS22200, FJOH_RS22205, FJOH_RS22210, FJOH_RS22230, FJOH_RS22235, FJOH_RS22240, FJOH_RS22790, FJOH_RS22795, FJOH_RS22800, FJOH_RS22940, FJOH_RS23160, FJOH_RS23165, FJOH_RS23170, FJOH_RS23175, FJOH_RS23180, FJOH_RS25120, FJOH_RS25125, FJOH_RS25130
Hydrophobe/amphiphile efflux-1 HAE1, and RND efflux system, outer membrane lipoprotein, NodT: FJOH_RS04720, FJOH_RS04725, FJOH_RS04730, FJOH_RS16725, FJOH_RS16730, FJOH_RS16735, FJOH_RS16790, FJOH_RS16795, FJOH_RS16800, FJOH_RS21350, FJOH_RS21355, FJOH_RS21360, FJOH_RS22230, FJOH_RS22235, FJOH_RS22240, FJOH_RS22790, FJOH_RS22795, FJOH_RS22800, FJOH_RS25120, FJOH_RS25125, FJOH_RS25130
Hydrophobe/amphiphile efflux-1 HAE1, and RND efflux system, outer membrane lipoprotein, NodT: FJOH_RS04720, FJOH_RS04725, FJOH_RS04730, FJOH_RS16725, FJOH_RS16730, FJOH_RS16735, FJOH_RS21350, FJOH_RS21355, FJOH_RS21360, FJOH_RS22230, FJOH_RS22235, FJOH_RS22240
Sterol-sensing domain, and RND efflux system, outer membrane lipoprotein, NodT: FJOH_RS16725, FJOH_RS16730, FJOH_RS16735, FJOH_RS21350, FJOH_RS21355, FJOH_RS21360
Hydrophobe/amphiphile efflux-1 HAE1, and RND efflux system, outer membrane lipoprotein, NodT: FJOH_RS16790, FJOH_RS16795, FJOH_RS16800, FJOH_RS25120, FJOH_RS25125, FJOH_RS25130
Acriflavin resistance protein, and RND efflux pump, membrane fusion protein: FJOH_RS14155, FJOH_RS14160, FJOH_RS14165, FJOH_RS22150, FJOH_RS22155, FJOH_RS22160, FJOH_RS22200, FJOH_RS22205, FJOH_RS22210, FJOH_RS22940, FJOH_RS23160, FJOH_RS23165, FJOH_RS23170, FJOH_RS23175, FJOH_RS23180
Cation efflux system CzcA/CusA/SilA/NccA/HelA/CnrA, and Biotin-lipoyl like: FJOH_RS14155, FJOH_RS14160, FJOH_RS14165, FJOH_RS22200, FJOH_RS22205, FJOH_RS22210
Mixed, incl. Nitrogen regulatory PII-like, alpha/beta, and Cation efflux system protein CusB, domain 1: FJOH_RS23160, FJOH_RS23165, FJOH_RS23170, FJOH_RS23175, FJOH_RS23180
FtsX-like permease family, and MacB, ATP-binding domain: FJOH_RS02455, FJOH_RS02460, FJOH_RS02465, FJOH_RS06900, FJOH_RS06905, FJOH_RS06910, FJOH_RS07585, FJOH_RS08645, FJOH_RS08650, FJOH_RS08655, FJOH_RS08660, FJOH_RS08665, FJOH_RS08670, macB, FJOH_RS26100
Mixed, incl. FtsX-like permease family, and Membrane fusion protein, biotin-lipoyl like domain: FJOH_RS08645, FJOH_RS08650, FJOH_RS08655, FJOH_RS08660, FJOH_RS08665, FJOH_RS08670
FtsX-like permease family, and MacB, ATP-binding domain: FJOH_RS02455, FJOH_RS02460, FJOH_RS02465, FJOH_RS06900, FJOH_RS06905, FJOH_RS06910, FJOH_RS26100
Mixed, incl. Sterol-sensing domain, and YceI-like domain: FJOH_RS06570, FJOH_RS06575, FJOH_RS06580, FJOH_RS06585, FJOH_RS06590
Mixed, incl. Cation efflux system protein CusB, domain 1, and Gamma-glutamyl cyclotransferase-like: FJOH_RS07030, FJOH_RS07035, FJOH_RS07040, FJOH_RS25300, FJOH_RS25305, FJOH_RS25315, FJOH_RS25320, FJOH_RS25325, FJOH_RS25330, FJOH_RS25335
Mixed, incl. Drug resistance transporter EmrB-like, and Cation efflux system protein CusB, domain 1: FJOH_RS25315, FJOH_RS25320, FJOH_RS25325, FJOH_RS25330, FJOH_RS25335
Mixed, incl. Inorganic diphosphatase activity, and AcrB/AcrD/AcrF family: FJOH_RS20335, FJOH_RS20340, FJOH_RS20345, FJOH_RS20350, FJOH_RS20355, FJOH_RS20360
Mixed, incl. Heavy metal binding domain, and Protein of unknown function DUF3347: FJOH_RS01010, FJOH_RS01020, FJOH_RS01025, FJOH_RS01030, FJOH_RS01035, FJOH_RS01040, FJOH_RS07995, FJOH_RS15920, FJOH_RS15925, FJOH_RS15930, FJOH_RS15935, FJOH_RS15940, FJOH_RS15955, FJOH_RS15960, FJOH_RS15965, FJOH_RS15970, FJOH_RS15975, FJOH_RS15980, FJOH_RS15985, FJOH_RS15990, FJOH_RS15995, FJOH_RS16050, merTP, FJOH_RS27255, FJOH_RS17325, FJOH_RS17330, FJOH_RS24585
Mixed, incl. Heavy-metal-associated domain, and Copper: FJOH_RS01010, FJOH_RS01020, FJOH_RS01025, FJOH_RS01030, FJOH_RS01035, FJOH_RS01040, FJOH_RS07995, FJOH_RS15975, FJOH_RS16050, merTP, FJOH_RS27255, FJOH_RS17325, FJOH_RS17330, FJOH_RS24585
Heavy-metal-associated domain, and Copper: FJOH_RS01035, FJOH_RS07995, FJOH_RS15975, FJOH_RS16050, merTP, FJOH_RS27255, FJOH_RS24585
Mixed, incl. Multicopper oxidase, C-terminal, and Bacterial regulatory helix-turn-helix proteins, AraC family: FJOH_RS01010, FJOH_RS01020, FJOH_RS01025, FJOH_RS01030, FJOH_RS01040
Methionine metabolic process, and Methionine gamma-lyase activity: FJOH_RS07520, metK, FJOH_RS07835, metH, metF, metE, FJOH_RS11120
Mixed, incl. Heavy metal binding domain, and Protein of unknown function DUF3347: FJOH_RS15920, FJOH_RS15925, FJOH_RS15930, FJOH_RS15935, FJOH_RS15940, FJOH_RS15955, FJOH_RS15960, FJOH_RS15965, FJOH_RS15970, FJOH_RS15980, FJOH_RS15985, FJOH_RS15990, FJOH_RS15995
Heavy metal binding domain, and Haem-binding domain: FJOH_RS15930, FJOH_RS15935, FJOH_RS15940, FJOH_RS15990, FJOH_RS15995
Mixed, incl. Heavy metal binding domain, and Protein of unknown function DUF2911: FJOH_RS15955, FJOH_RS15960, FJOH_RS15965, FJOH_RS15970, FJOH_RS15980, FJOH_RS15985
Mixed, incl. Lipoteichoic acid synthase-like, and ApbE family: FJOH_RS10245, FJOH_RS14950, FJOH_RS15850, FJOH_RS26620, FJOH_RS19450, FJOH_RS19455, FJOH_RS19465, FJOH_RS21040, FJOH_RS23060, FJOH_RS23065, FJOH_RS23075, FJOH_RS23080, FJOH_RS23085, FJOH_RS23095, FJOH_RS23100, FJOH_RS23105, FJOH_RS23110, FJOH_RS25940, FJOH_RS25945
Mixed, incl. ApbE family, and Protein of unknown function DUF3570: FJOH_RS19450, FJOH_RS19455, FJOH_RS19465, FJOH_RS21040, FJOH_RS23060, FJOH_RS23065, FJOH_RS23075, FJOH_RS23080, FJOH_RS23085, FJOH_RS23095, FJOH_RS23100, FJOH_RS23105, FJOH_RS23110
Mixed, incl. Di-haem cytochrome, transmembrane, and Protein of unknown function DUF3570: FJOH_RS23080, FJOH_RS23085, FJOH_RS23095, FJOH_RS23100, FJOH_RS23105, FJOH_RS23110
Lipoteichoic acid synthase-like, and YegS/DAGK, C-terminal domain: FJOH_RS10245, FJOH_RS14950, FJOH_RS15850, FJOH_RS26620, FJOH_RS25940, FJOH_RS25945
Mixed, incl. Sulfuric ester hydrolase activity, and Bacterial surface antigen (D15): FJOH_RS05940, FJOH_RS05945, FJOH_RS05950, FJOH_RS05955, FJOH_RS05960, FJOH_RS05965, FJOH_RS05970, FJOH_RS05975, FJOH_RS08560, FJOH_RS09330, engB, FJOH_RS11135, FJOH_RS11500, FJOH_RS11505, FJOH_RS11510, FJOH_RS11515, FJOH_RS12385, FJOH_RS16310, FJOH_RS16315, FJOH_RS17015, FJOH_RS17020, FJOH_RS17025, FJOH_RS17315, FJOH_RS17350, FJOH_RS17355, FJOH_RS17610, FJOH_RS17805, FJOH_RS17810, FJOH_RS17820, FJOH_RS17825, FJOH_RS18545, FJOH_RS18550, FJOH_RS18555, FJOH_RS19085, FJOH_RS19090, FJOH_RS19095, FJOH_RS19100, FJOH_RS20815, FJOH_RS21790, FJOH_RS24005, FJOH_RS24010, FJOH_RS24020, FJOH_RS24025, FJOH_RS24030, FJOH_RS24570
Mixed, incl. Sulfuric ester hydrolase activity, and Bacterial surface antigen (D15): FJOH_RS05940, FJOH_RS05945, FJOH_RS05950, FJOH_RS05955, FJOH_RS05960, FJOH_RS05965, FJOH_RS05970, FJOH_RS05975, FJOH_RS08560, FJOH_RS09330, engB, FJOH_RS11135, FJOH_RS11500, FJOH_RS11505, FJOH_RS11510, FJOH_RS11515, FJOH_RS12385, FJOH_RS16310, FJOH_RS16315, FJOH_RS17015, FJOH_RS17020, FJOH_RS17025, FJOH_RS17315, FJOH_RS17350, FJOH_RS17355, FJOH_RS17610, FJOH_RS17805, FJOH_RS17810, FJOH_RS17820, FJOH_RS17825, FJOH_RS18545, FJOH_RS20815, FJOH_RS21790, FJOH_RS24005, FJOH_RS24010, FJOH_RS24020, FJOH_RS24025, FJOH_RS24030, FJOH_RS24570
Mixed, incl. Sulfuric ester hydrolase activity, and Bacterial surface antigen (D15): FJOH_RS05940, FJOH_RS05945, FJOH_RS05950, FJOH_RS05955, FJOH_RS05960, FJOH_RS05965, FJOH_RS05970, FJOH_RS05975, FJOH_RS11500, FJOH_RS11505, FJOH_RS11510, FJOH_RS11515, FJOH_RS16310, FJOH_RS16315, FJOH_RS17015, FJOH_RS17020, FJOH_RS17025, FJOH_RS17315, FJOH_RS17350, FJOH_RS17355, FJOH_RS17610, FJOH_RS18545, FJOH_RS21790, FJOH_RS24005, FJOH_RS24010, FJOH_RS24020, FJOH_RS24025, FJOH_RS24030, FJOH_RS24570
